Sulfur metabolism in Eptatretus burgeri

Class: Energy metabolism. Proteins placed by automatic annotation (unreviewed entries).

Member: sulfite oxidase (EC 1.8.3.1). Genes: ENSEBUG00000012301.1 (A0A8C4QS68)
  sulfite + O2 + H2O = sulfate + H2O2 [RHEA:24600]
